EMBL GEMs Microbacterium pygmaeum DSM 23142: Pyrimidine metabolism
Organism: Microbacterium pygmaeum DSM 23142
3 reactions and 2 genes.
The model file names no subsystems; reactions are grouped by the subsystem or pathway that their identifiers have in BiGG, VMH, KEGG or MetaCyc, so a group may be only a fragment of its pathway.

reaction | equation | compartment | EC | gene rule | PMID
DCMP deaminase | DCMP + H+ + H2O ⇌ DUMP + Ammonium | cytosol | 3.5.4.12 | WP_091493093.1 | -
DCTP deaminase | CTP + H+ + H2O → Ammonium + UTP | cytosol | 3.5.4.13 | WP_091485928.1 | -
Pyrimidine-nucleoside phosphorylase (cytosine) | Cytosine + Alpha-D-Ribose 1-phosphate → Cytidine + Phosphate | cytosol | 2.4.2.2 | - | -

Genes: WP_091493093.1, WP_091485928.1